Peptidoglycan recycling in Martelella lutilitoris

Class: Cell wall biogenesis. Proteins placed by automatic annotation (unreviewed entries).

Member: anhydro-N-acetylmuramic acid kinase (EC 2.7.1.170). Genes: anmK (FF124_17040, A0A5C4JNE8)
  1,6-anhydro-N-acetyl-beta-muramate + ATP + H2O = N-acetyl-D-muramate 6-phosphate + ADP + H(+) [RHEA:24952]
Member: N-acetylmuramic acid 6-phosphate etherase (EC 4.2.1.126). Genes: murQ (FF124_17070, A0A5C4JN04)
  N-acetyl-D-muramate 6-phosphate + H2O = N-acetyl-D-glucosamine 6-phosphate + (R)-lactate [RHEA:26410]
